Prostaglandin biosynthesis in Phytophthora infestans

Class: Lipid metabolism. Proteins placed by automatic annotation (unreviewed entries).

Member: prostaglandin-E synthase (EC 5.3.99.3). Genes: GN244_ATG08243 (A0A833SVL3)
  prostaglandin H2 = prostaglandin E2 [RHEA:12893]
  prostaglandin H2 = (12S)-hydroxy-(5Z,8E,10E)-heptadecatrienoate + malonaldehyde [RHEA:48644]
